Phytohormone action > cytokinin
Ceratophyllum demersum, MapMan bin assignment (PLAZA 5.0)

Identifier: 11.4
Parent bin: Phytohormone action
Child terms with annotated genes: Phytohormone action > cytokinin > biosynthesis (12); Phytohormone action > cytokinin > perception and signal transduction (27); Phytohormone action > cytokinin > conjugation and degradation (10); Phytohormone action > cytokinin > transport (2)

Phytohormone action > cytokinin > biosynthesis (12):
CDE06G0419, CDE04G1718, CDE04G0336, CDE07G0868, CDE02G1394, CDE05G1315, CDE10G0710, CDE05G3426, CDE09G0446, CDE10G1138, CDE02G1259, CDE06G2416

Phytohormone action > cytokinin > perception and signal transduction (27):
- CDE12G0345
- CDE02G2093
- CDE02G3601
- CDE06G2676
- CDE05G1265
- CDE06G0806
- CDE05G3142
- CDE09G0543
- CDE05G2353
- CDE02G1485
- CDE05G2799
- CDE05G3132
- CDE04G2901
- CDE02G2396
- CDE09G1307
- CDE05G0203
- CDE08G1286
- CDE05G0103
- CDE05G1629
- CDE01G0319
- CDE08G0017
- CDE06G2347
- CDE09G0706
- CDE02G1795
- CDE08G1112
- CDE01G0366
- CDE11G0630

Phytohormone action > cytokinin > conjugation and degradation (10):
CDE06G0608, CDE07G1402, CDE09G0459, CDE08G0057, CDE07G0911, CDE05G3635, CDE06G1871, CDE03G0418, CDE08G1516, CDE04G0654

Phytohormone action > cytokinin > transport (2):
- CDE01G0384
- CDE12G0735
